One subsystem of AGORA2 Streptococcus parauberis KRS 02109, a genome-scale metabolic model of Streptococcus parauberis KRS 02109, version 2.01: 5 reactions and 4 genes.

- O2 [extracellular space] + R788 (Fostamatinib) [extracellular space] → CO2 [extracellular space] + H+ [cytosol] + phosphate [cytosol] + R406 [extracellular space]. Glycerone Phosphate Phosphohydrolase (Fostamatinib), encoded by 1207544.3.1353.peg.
- Chloramphenicol + H+ + NADPH ⇌ H2O + NADP+ + Nitrosochloramphenicol in the cytosol. Chloramphenicol Microbiota nitroreduction, encoded by 1207544.3.155.peg or 1207544.3.829.peg.
- Clonazepam + 3 H+ + 3 NADPH ⇌ 7-Aminoclonazepam + 2 H2O + 3 NADP+ in the cytosol. Clonazepam Microbiota nitroreduction, encoded by 1207544.3.155.peg or 1207544.3.829.peg.
- Gemcitabine + H2O + H+ → 2,2-Difluorodeoxyuridine + Ammonium in the cytosol. Cytidine Deaminase (Gemcitabine), encoded by 1207544.3.728.peg.
- 3 H+ + 3 NADPH + Nitrazepam, Benzalin, Neozepam ⇌ 7-Amino Nitrozepam + 2 H2O + 3 NADP+ in the cytosol. Nitrazepam Microbiota nitroreduction, encoded by 1207544.3.155.peg or 1207544.3.829.peg.

Subsystem: Drug metabolism